One subsystem of phaeogem Aureococcus anophagefferens, a genome-scale metabolic model of Aureococcus anophagefferens: 9 reactions and 56 genes.

1. 6-phosphofructokinase (pyrophosphate)
   β-D-fructofuranose 6-phosphate + diphosphate ⇌ H+ + phosphate + β-D-fructofuranose 1,6-bisphosphate  (cytosol)
   Genes: (EGB02062) or (EGB03850)

2. 1,6-Diphosphofructose aldolase
   β-D-fructofuranose 1,6-bisphosphate ⇌ D-glyceraldehyde 3-phosphate + glycerone phosphate  (cytosol)
   Genes: (EGB06059) or (EGB06859) or (EGB07323) or (EGB05823) or (EGB12879) or (EGB05343 and EGB12578) or (EGB10870 and EGB04348) or (EGB08591 and EGB05823) or (EGB12855) or (EGB11142)

3. D-Glyceraldehyde-3-phosphate ketol-isomerase
   D-glyceraldehyde 3-phosphate ⇌ glycerone phosphate  (cytosol)
   Genes: (EGB05380 and EGB03062) or (EGB09904 and EGB12563 and EGB06243) or (EGB10290) or (EGB04923) or (EGB09450) or (EGB07870)

4. D-Glyceraldehyde-3-phosphate:NAD+ oxidoreductase(phosphorylating)
   D-glyceraldehyde 3-phosphate + phosphate + NAD+ ⇌ H+ + 3-phospho-D-glyceroyl phosphate + NADH  (cytosol)
   Genes: (EGB10910) or (EGB13195) or (EGB04923) or (EGB05380 and EGB03062) or (EGB07870) or (EGB05149)

5. ATP:3-phospho-D-glycerate 1-phosphotransferase
   3-phospho-D-glycerate + ATP ⇌ 3-phospho-D-glyceroyl phosphate + ADP  (cytosol)
   Genes: (EGB06845) or (EGB09450) or (EGB10290) or (EGB10845) or (EGB09152) or (EGB11162) or (EGB07870)

6. 2-Phospho-D-glycerate hydro-lyase
   2-phospho-D-glycerate ⇌ phosphoenolpyruvate + H2O  (cytosol)
   Genes: (EGB08333) or (EGB09778) or (EGB04440) or (EGB13011)

7. ATP:pyruvate O2-phosphotransferase
   H+ + phosphoenolpyruvate + ADP → pyruvate + ATP  (cytosol)
   Genes: (EGB09412 and EGB08740) or (EGB05557) or (EGB06755 and EGB09670) or (EGB05272) or (EGB10034) or (EGB13191)

8. 2-Phospho-D-glycerate 2,3-phosphomutase
   2-phospho-D-glycerate ⇌ 3-phospho-D-glycerate  (cytosol)
   Genes: (EGB09570) or (EGB10687 and EGB02990 and EGB08396 and EGB11330 and EGB07387) or (EGB03220 and EGB03219) or (EGB13012) or (EGB04458) or (EGB05499)

9. 6-phosphofructokinase
   ATP + β-D-fructofuranose 6-phosphate → H+ + ADP + β-D-fructofuranose 1,6-bisphosphate  (cytosol)
   Genes: (EGB05042) or (EGB02062 and EGB03850) or (EGB12824 and EGB06540)

Subsystem: glycolysis IV (plant cytosol)